Phospholipid metabolism in Corynebacterium urogenitale

Class: Lipid metabolism. Proteins placed by automatic annotation (unreviewed entries).

Other members. Genes: pgsA2 (CUROG_05775, A0A5J6Z5Z6)
